# Tmem71
Organism: Rattus norvegicus (translated from human by orthology)
Evidence: text mining, prediction, high-throughput screens or automatic expansion of pathway diagrams; not curated as such by hand
Identifier: A0A1W2Q623

Text-mined or predicted regulation:
1. Transcription factors without a cited paper, each regulates transcription of Tmem71: A0A8I5ZMQ8, Esr1, Ets1, Fos, Foxa1, Gata2, Gata3, Mitf, Prdm14 [PAZAR, DoRothEA confidence D]; A0A8I6AKC1, A6IXY6 [ReMap, DoRothEA confidence D]